Pathway: Riboflavin metabolism - Stutzerimonas decontaminans
KEGG pathway pstu00740
Organism: Stutzerimonas decontaminans (Prokaryotes > Bacteria > other Gammaproteobacteria > Stutzerimonas)
The steps and any description are KEGG's general ones. This genome's genes are matched to them by orthology.
Class: Metabolism > Metabolism of cofactors and vitamins

[Riboflavin biosynthesis, plants and bacteria, GTP => riboflavin/FMN/FAD (module M00125, complete in this genome)]
1. GTP => 2,5-Diamino-6-(5-phospho-D-ribosylamino)pyrimidin-4(3H)-one. GTP + 4 H2O <=> Formate + 2,5-Diamino-6-(5-phospho-D-ribosylamino)pyrimidin-4(3H)-one + 2 Orthophosphate (R00425, EC 3.5.4.25). Catalysed by GTP cyclohydrolase II: UIB01_17935; 3,4-dihydroxy 2-butanone 4-phosphate synthase / GTP cyclohydrolase II: UIB01_17965.
2. 2,5-Diamino-6-(5-phospho-D-ribosylamino)pyrimidin-4(3H)-one => 5-Amino-6-(5'-phosphoribosylamino)uracil. 2,5-Diamino-6-(5-phospho-D-ribosylamino)pyrimidin-4(3H)-one + H2O <=> 5-Amino-6-(5'-phosphoribosylamino)uracil + Ammonia (R03459, EC 3.5.4.26). Catalysed by diaminohydroxyphosphoribosylaminopyrimidine deaminase / 5-amino-6-(5-phosphoribosylamino)uracil reductase: UIB01_17975.
3. 5-Amino-6-(5'-phosphoribosylamino)uracil => 5-Amino-6-(5'-phospho-D-ribitylamino)uracil. 5-Amino-6-(5'-phospho-D-ribitylamino)uracil + NADP+ <=> 5-Amino-6-(5'-phosphoribosylamino)uracil + NADPH + H+ (R03458, EC 1.1.1.193). Catalysed by diaminohydroxyphosphoribosylaminopyrimidine deaminase / 5-amino-6-(5-phosphoribosylamino)uracil reductase: UIB01_17975.
4. 5-Amino-6-(5'-phospho-D-ribitylamino)uracil => 5-Amino-6-(1-D-ribitylamino)uracil. 5-Amino-6-(5'-phospho-D-ribitylamino)uracil + H2O <=> 5-Amino-6-(1-D-ribitylamino)uracil + Orthophosphate (R07280, EC 3.1.3.104). Catalysed by FMN hydrolase / 5-amino-6-(5-phospho-D-ribitylamino)uracil phosphatase: UIB01_19070.
5. New starting compound: D-Ribulose 5-phosphate => L-3,4-Dihydroxybutan-2-one 4-phosphate. D-Ribulose 5-phosphate <=> L-3,4-Dihydroxybutan-2-one 4-phosphate + Formate (R07281, EC 4.1.99.12). Catalysed by 3,4-dihydroxy 2-butanone 4-phosphate synthase / GTP cyclohydrolase II: UIB01_17965.
6. 5-Amino-6-(1-D-ribitylamino)uracil + L-3,4-Dihydroxybutan-2-one 4-phosphate => 6,7-Dimethyl-8-(D-ribityl)lumazine. 5-Amino-6-(1-D-ribitylamino)uracil + L-3,4-Dihydroxybutan-2-one 4-phosphate <=> 6,7-Dimethyl-8-(D-ribityl)lumazine + 2 H2O + Orthophosphate (R04457, EC 2.5.1.78). Catalysed by 6,7-dimethyl-8-ribityllumazine synthase: ribH (UIB01_17960).
7. 6,7-Dimethyl-8-(D-ribityl)lumazine => Riboflavin. 2 6,7-Dimethyl-8-(D-ribityl)lumazine <=> Riboflavin + 5-Amino-6-(1-D-ribitylamino)uracil (R00066, EC 2.5.1.9). Catalysed by riboflavin synthase: UIB01_17970.
8. Riboflavin => FMN. ATP + Riboflavin <=> ADP + FMN (R00549, EC 2.7.1.26). Catalysed by riboflavin kinase / FMN adenylyltransferase: UIB01_04290.
9. FMN => FAD. ATP + FMN <=> Diphosphate + FAD (R00161, EC 2.7.7.2). Catalysed by riboflavin kinase / FMN adenylyltransferase: UIB01_04290.

[Further reactions]
FMN => Riboflavin. FMN + H2O <=> Riboflavin + Orthophosphate (R00548, EC 3.1.3.102). Catalysed by FMN hydrolase / 5-amino-6-(5-phospho-D-ribitylamino)uracil phosphatase: UIB01_19070.
Reduced FMN => Dimethylbenzimidazole. Reduced FMN + Oxygen <=> Dimethylbenzimidazole + D-Erythrose 4-phosphate + H2O (R09083, EC 1.13.11.79). Catalysed by 5,6-dimethylbenzimidazole synthase: UIB01_15325.
Dimethylallyl phosphate + Reduced FMN => Prenylated FMNH2. Dimethylallyl phosphate + Reduced FMN <=> Prenylated FMNH2 + Orthophosphate (R11225, EC 2.5.1.129). Catalysed by flavin prenyltransferase: UIB01_02840.
Dimethylallyl diphosphate => Dimethylallyl phosphate. Dimethylallyl diphosphate + H2O <=> Dimethylallyl phosphate + Orthophosphate (R12896, EC 3.6.1.-). Catalysed by ADP-ribose diphosphatase: nudF (UIB01_02145).

[Modules complete in this genome]
Riboflavin biosynthesis, plants and bacteria, GTP => riboflavin/FMN/FAD (M00125)
